Glutathione biosynthesis in Sesamum indicum

Class: Sulfur metabolism. Proteins placed by automatic annotation (unreviewed entries).

Sub-pathway: glutathione from L-cysteine and L-glutamate
Step 2 of 2: glutathione synthase (EC 6.3.2.3). Genes: LOC105166553 (A0A6I9TJA3)
  gamma-L-glutamyl-L-cysteine + glycine + ATP = glutathione + ADP + phosphate + H(+) [RHEA:13557]

Not placed at a step:
Other members. Genes: LOC105157843 (A0A6I9SR65), LOC105164094 (A0A6I9TJF1)
